MapMan bin: Plant reproduction > flowering
Species: Beta vulgaris subsp. vulgaris
Database: MapMan bin assignment (MapMan store resource 534)
Identifier: 28.1
Parent bin: Plant reproduction
Child terms with annotated genes: Plant reproduction > flowering > photoperiod pathway (5); Plant reproduction > flowering > autonomous floral-promotion pathway (8); Plant reproduction > flowering > flowering modulation (13); Plant reproduction > flowering > floral meristem identity control (19)

Plant reproduction > flowering > photoperiod pathway (5):
bv2_028660_twpr bv2_045040_iqrn bv3_060840_gszt bv4_072220_zfoe bv8_198850_yjyh

Plant reproduction > flowering > autonomous floral-promotion pathway (8):
bv2_035630_gcmw, bv2_041450_suxu, bv3_054450_ncdx, bv4_083560_egiw, bv5_122110_wcoq, bv7_163790_fzoa, bv7_176780_srgi, bv_007100_uzfo

Plant reproduction > flowering > flowering modulation (13):
- bv6_132950_zmxt
- bv4_074700_eewx
- bv7_176200_oprx
- bv3_066330_quoj
- bv6_132240_tzqh
- bv7_157810_dmha
- bv6_134230_aref
- bv_005360_xxys
- bv3_060680_rhzp
- bv8_182710_pxhe
- bv4_095380_hxxa
- bv9_214250_miuf
- bv5_123810_ftie

Plant reproduction > flowering > floral meristem identity control (19):
- bv6_129710_qrxi
- bv1_006280_gdiw
- bv4_086600_fzem
- bv6_150520_ksif
- bv6_139710_fhny
- bv1_007680_jyqa
- bv6_139720_hfgn
- bv5_113480_aoik
- bv1_010140_fqsf
- bv9_214370_scjj
- bv1_010150_oexy
- bv_006040_unrk
- bv7_160720_jzkt
- bv9_221550_mryh
- bv2_028100_inst
- bv6_133680_nuri
- bv1_005970_qxpi
- bv2_028090_josc
- bv5_113460_zztx
